A KEGG organism pathway
Organism: Eubacterium callanderi (Prokaryotes > Bacteria > Clostridia > Eubacterium)
Derived from the reference map by orthology, which does not show that the pathway is active here.

[Reaction sequence 1]
(1) 5-(2-Hydroxyethyl)-4-methylthiazole => 4-Methyl-5-(2-phosphooxyethyl)thiazole. ATP + 5-(2-Hydroxyethyl)-4-methylthiazole <=> ADP + 4-Methyl-5-(2-phosphooxyethyl)thiazole (R04448, EC 2.7.1.50). Catalysed by hydroxyethylthiazole kinase: ELI_3354.
(2) New starting compound: 4-Amino-5-hydroxymethyl-2-methylpyrimidine => 4-Amino-2-methyl-5-(phosphooxymethyl)pyrimidine. ATP + 4-Amino-5-hydroxymethyl-2-methylpyrimidine <=> ADP + 4-Amino-2-methyl-5-(phosphooxymethyl)pyrimidine (R03471, EC 2.7.1.49). Catalysed by hydroxymethylpyrimidine/phosphomethylpyrimidine kinase: ELI_3351.
(3) 4-Amino-2-methyl-5-(phosphooxymethyl)pyrimidine => 4-Amino-5-hydroxymethyl-2-methylpyrimidine diphosphate. ATP + 4-Amino-2-methyl-5-(phosphooxymethyl)pyrimidine <=> ADP + 4-Amino-5-hydroxymethyl-2-methylpyrimidine diphosphate (R04509, EC 2.7.4.7). Catalysed by hydroxymethylpyrimidine/phosphomethylpyrimidine kinase: ELI_3351.
(4) 4-Amino-5-hydroxymethyl-2-methylpyrimidine diphosphate + 4-Methyl-5-(2-phosphooxyethyl)thiazole => Thiamin monophosphate. 4-Amino-5-hydroxymethyl-2-methylpyrimidine diphosphate + 4-Methyl-5-(2-phosphooxyethyl)thiazole <=> Diphosphate + Thiamin monophosphate (R03223, EC 2.5.1.3). Catalysed by thiamine-phosphate pyrophosphorylase: ELI_3352.

[Reaction sequence 2 (genes listed for only part of it)]
(1) Sulfur-carrier protein => Adenylyl-[sulfur-carrier protein]. Sulfur-carrier protein + ATP <=> Adenylyl-[sulfur-carrier protein] + Diphosphate (R07459, EC 2.7.7.73). Catalysed by sulfur carrier protein ThiS adenylyltransferase: ELI_0851.
(2) Adenylyl-[sulfur-carrier protein] => Thiocarboxy-[sulfur-carrier protein]. [Enzyme]-S-sulfanylcysteine + Adenylyl-[sulfur-carrier protein] + Reduced acceptor <=> AMP + Thiocarboxy-[sulfur-carrier protein] + [Enzyme]-cysteine + Acceptor (R07461, EC 2.8.1.4). Catalysed by tRNA uracil 4-sulfurtransferase: ELI_2625.
(3) New starting compound: L-Tyrosine => Iminoglycine. L-Tyrosine + S-Adenosyl-L-methionine + Reduced acceptor <=> Iminoglycine + 4-Cresol + 5'-Deoxyadenosine + L-Methionine + Acceptor (R10246, EC 4.1.99.19). Catalysed by 2-iminoacetate synthase: ELI_0853, ELI_3377.
(4) 1-Deoxy-D-xylulose 5-phosphate + Iminoglycine + Thiocarboxy-[sulfur-carrier protein] => 2-[(2R,5Z)-2-Carboxy-4-methylthiazol-5(2H)-ylidene]ethyl phosphate. 1-Deoxy-D-xylulose 5-phosphate + Iminoglycine + Thiocarboxy-[sulfur-carrier protein] <=> 2-[(2R,5Z)-2-Carboxy-4-methylthiazol-5(2H)-ylidene]ethyl phosphate + Sulfur-carrier protein + 2 H2O (R10247, EC 2.8.1.10). Catalysed by thiazole synthase: ELI_0852.
(5) 2-[(2R,5Z)-2-Carboxy-4-methylthiazol-5(2H)-ylidene]ethyl phosphate <=> 2-(2-Carboxy-4-methylthiazol-5-yl)ethyl phosphate (R09977, EC 5.3.99.10). Catalysed by thiazole tautomerase (transcriptional regulator TenI): ELI_0854.
(6) New starting compound: Aminoimidazole ribotide => 4-Amino-2-methyl-5-(phosphooxymethyl)pyrimidine. Aminoimidazole ribotide + S-Adenosyl-L-methionine <=> 4-Amino-2-methyl-5-(phosphooxymethyl)pyrimidine + 5'-Deoxyadenosine + L-Methionine + Formate + CO (R03472, EC 4.1.99.17). Catalysed by phosphomethylpyrimidine synthase: ELI_3355.
(7) 4-Amino-2-methyl-5-(phosphooxymethyl)pyrimidine => 4-Amino-5-hydroxymethyl-2-methylpyrimidine diphosphate. Reaction R04509 (ELI_3351), as in step 3 of reaction sequence 1.
(8) 4-Amino-5-hydroxymethyl-2-methylpyrimidine diphosphate + 2-(2-Carboxy-4-methylthiazol-5-yl)ethyl phosphate => Thiamin monophosphate. 4-Amino-5-hydroxymethyl-2-methylpyrimidine diphosphate + 2-(2-Carboxy-4-methylthiazol-5-yl)ethyl phosphate <=> Thiamin monophosphate + Diphosphate + CO2 (R10712, EC 2.5.1.3). Catalysed by thiamine-phosphate pyrophosphorylase: ELI_3352.
(9) Thiamin monophosphate => Thiamin diphosphate. Reaction R00617. No gene is listed for this step.

[Further reactions]
- Thiamin monophosphate => Thiamine. Thiamin monophosphate + H2O <=> Thiamine + Orthophosphate (R02135, EC 3.1.3.100). Catalysed by ribosome biogenesis GTPase / thiamine phosphate phosphatase: ELI_1452, ELI_3322, ELI_3934.
- Thiamine => Thiamin diphosphate. ATP + Thiamine <=> AMP + Thiamin diphosphate (R00619, EC 2.7.6.2). Catalysed by thiamine pyrophosphokinase: ELI_3321.
- Thiamin diphosphate => Thiamin monophosphate. Thiamin diphosphate + H2O <=> Thiamin monophosphate + Orthophosphate (R00615, EC 3.6.1.-). Catalysed by ribosome biogenesis GTPase / thiamine phosphate phosphatase: ELI_1452, ELI_3322, ELI_3934.
- Thiamin diphosphate => Thiamin triphosphate. Thiamin diphosphate + ADP <=> Thiamin triphosphate + AMP (R11319, EC 2.7.4.3). Catalysed by adenylate kinase: ELI_4014.
- [Enzyme]-cysteine + L-Cysteine => [Enzyme]-S-sulfanylcysteine. [Enzyme]-cysteine + L-Cysteine <=> [Enzyme]-S-sulfanylcysteine + L-Alanine (R07460, EC 2.8.1.7). Catalysed by cysteine desulfurase: ELI_2626, ELI_3747.

This pathway is Thiamine metabolism - Eubacterium callanderi.
KEGG pathway elm00730
Class: Metabolism > Metabolism of cofactors and vitamins

[Modules complete in this genome]
- Thiamine salvage pathway, HMP/HET => TMP (M00899)
